Phenylalanine, tyrosine and tryptophan biosynthesis - Marinilongibacter aquaticus
KEGG pathway maqa00400
Organism: Marinilongibacter aquaticus (Prokaryotes > Bacteria > Bacteroidota > Marinilongibacter)
Projected from a reference pathway through KEGG orthologs, so not all of it need apply to this organism.
Only part of this genome's gene assignments is listed here.
Class: Metabolism > Amino acid metabolism

Tryptophan biosynthesis, chorismate => tryptophan (module M00023, complete in this genome):
(1) Chorismate => Anthranilate. Reaction R00985 or R00986.
(2) Anthranilate <=> N-(5-Phospho-D-ribosyl)anthranilate. N-(5-Phospho-D-ribosyl)anthranilate + Diphosphate <=> Anthranilate + 5-Phospho-alpha-D-ribose 1-diphosphate (R01073, EC 2.4.2.18). Catalysed by anthranilate phosphoribosyltransferase: trpD (LAG90_11100).
(3) N-(5-Phospho-D-ribosyl)anthranilate <=> 1-(2-Carboxyphenylamino)-1-deoxy-D-ribulose 5-phosphate. Reaction R03509.
(4) 1-(2-Carboxyphenylamino)-1-deoxy-D-ribulose 5-phosphate <=> Indoleglycerol phosphate. 1-(2-Carboxyphenylamino)-1-deoxy-D-ribulose 5-phosphate <=> Indoleglycerol phosphate + CO2 + H2O (R03508, EC 4.1.1.48). Catalysed by indole-3-glycerol phosphate synthase: trpC (LAG90_08595).
(5) Indoleglycerol phosphate <=> L-Tryptophan. L-Serine + Indoleglycerol phosphate <=> L-Tryptophan + D-Glyceraldehyde 3-phosphate + H2O (R02722, EC 4.2.1.20). Catalysed by tryptophan synthase alpha chain: trpA (LAG90_08575); tryptophan synthase beta chain: trpB (LAG90_08585).

Further reactions:
  2-Dehydro-3-deoxy-D-arabino-heptonate 7-phosphate => 3-Dehydroquinate. 2-Dehydro-3-deoxy-D-arabino-heptonate 7-phosphate <=> 3-Dehydroquinate + Orthophosphate (R03083, EC 4.2.3.4). Catalysed by 3-dehydroquinate synthase: LAG90_17000.
  3-Dehydroquinate <=> 3-Dehydroshikimate. 3-Dehydroquinate <=> 3-Dehydroshikimate + H2O (R03084, EC 4.2.1.10). Catalysed by 3-dehydroquinate dehydratase II: aroQ (LAG90_16355).
  5-O-(1-Carboxyvinyl)-3-phosphoshikimate => Chorismate. 5-O-(1-Carboxyvinyl)-3-phosphoshikimate <=> Chorismate + Orthophosphate (R01714, EC 4.2.3.5). Catalysed by chorismate synthase: aroC (LAG90_16115).
  Chorismate <=> Prephenate (R01715, EC 5.4.99.5). Catalysed by chorismate mutase / prephenate dehydratase: pheA (LAG90_01395).
  Prephenate => Phenylpyruvate. Prephenate <=> Phenylpyruvate + H2O + CO2 (R01373, EC 4.2.1.51). Catalysed by chorismate mutase / prephenate dehydratase: pheA.
  Phenylpyruvate <=> L-Phenylalanine. L-Phenylalanine + 2-Oxoglutarate <=> Phenylpyruvate + L-Glutamate (R00694, EC 2.6.1.1). Catalysed by aspartate aminotransferase: LAG90_10780.
  3-(4-Hydroxyphenyl)pyruvate <=> L-Tyrosine. L-Tyrosine + 2-Oxoglutarate <=> 3-(4-Hydroxyphenyl)pyruvate + L-Glutamate (R00734, EC 2.6.1.1). Catalysed by aspartate aminotransferase: LAG90_10780.
  L-Arogenate => L-Phenylalanine. L-Arogenate <=> L-Phenylalanine + H2O + CO2 (R00691, EC 4.2.1.51). Catalysed by chorismate mutase / prephenate dehydratase: pheA.
  Indoleglycerol phosphate <=> Indole. Indoleglycerol phosphate <=> Indole + D-Glyceraldehyde 3-phosphate (R02340, EC 4.2.1.20). Catalysed by tryptophan synthase alpha chain: trpA; tryptophan synthase beta chain: trpB.
  Indole => L-Tryptophan. L-Serine + Indole <=> L-Tryptophan + H2O (R00674, EC 4.2.1.20). Catalysed by tryptophan synthase alpha chain: trpA; tryptophan synthase beta chain: trpB.

Modules complete in this genome:
  Tryptophan biosynthesis, chorismate => tryptophan (M00023)
